DNA replication in Rhizobium subbaraonis

Class: Genetic information processing. Proteins placed by automatic annotation (unreviewed entries).

Member: ribonucleoside-diphosphate reductase (EC 1.17.4.1). Genes: SAMN05892877_113166 (A0A285UT12), SAMN05892877_113167 (A0A285UW47)
  a 2'-deoxyribonucleoside 5'-diphosphate + [thioredoxin]-disulfide + H2O = a ribonucleoside 5'-diphosphate + [thioredoxin]-dithiol [RHEA:23252]
